Cysteine and methionine metabolism - Rhagoletis zephyria (snowberry fruit fly)
KEGG pathway rze00270
Organism: Rhagoletis zephyria (snowberry fruit fly) (Eukaryotes > Animals > Insects > Diptera)
Derived from the reference map by orthology, which does not show that the pathway is active here.
Class: Metabolism > Amino acid metabolism

Cysteine and methionine are sulfur-containing amino acids. Cysteine is synthesized from serine through different pathways in different organism groups. In bacteria and plants, cysteine is converted from serine (via acetylserine) by transfer of hydrogen sulfide. In animals, methionine-derived homocysteine is used as sulfur source and its condensation product with serine (cystathionine) is converted to cysteine. Cysteine is metabolized to pyruvate in multiple routes. Methionine is an essential amino acid, which animals cannot synthesize. In bacteria and plants, methionine is synthesized from aspartate. S-Adenosylmethionine (SAM), synthesized from methionine and ATP, is a methyl group donor in many important transfer reactions including DNA methylation for regulation of gene expression. SAM may also be used to regenerate methionine in the methionine salvage pathway.

Methionine salvage pathway (module M00034, complete in this genome):
1) L-Methionine => S-Adenosyl-L-methionine. Orthophosphate + Diphosphate + S-Adenosyl-L-methionine <=> ATP + L-Methionine + H2O (R00177, EC 2.5.1.6). Catalysed by S-adenosylmethionine synthetase: 108376572, LOC108379050 (108379050), LOC108355033 (108355033).
2) S-Adenosyl-L-methionine => S-Adenosylmethioninamine. S-Adenosyl-L-methionine + H+ <=> S-Adenosylmethioninamine + CO2 (R00178, EC 4.1.1.50). Catalysed by S-adenosylmethionine decarboxylase: SamDC (108368629).
3) S-Adenosylmethioninamine => 5'-Methylthioadenosine. S-Adenosylmethioninamine + Putrescine <=> 5'-Methylthioadenosine + Spermidine (R01920, EC 2.5.1.16). Catalysed by spermidine synthase: 108378466, 108359359.
4) 5'-Methylthioadenosine => 5-Methylthio-D-ribose. Reaction R01401. No gene is listed for this step.
5) 5-Methylthio-D-ribose => S-Methyl-5-thio-D-ribose 1-phosphate. Reaction R04143. No gene is listed for this step.
  Alternative to steps 4-5: 5'-Methylthioadenosine => S-Methyl-5-thio-D-ribose 1-phosphate. 5'-Methylthioadenosine + Orthophosphate <=> Adenine + S-Methyl-5-thio-D-ribose 1-phosphate (R01402, EC 2.4.2.28). Catalysed by 5'-methylthioadenosine phosphorylase: 108368798, 108374645.
6) S-Methyl-5-thio-D-ribose 1-phosphate <=> S-Methyl-5-thio-D-ribulose 1-phosphate (R04420, EC 5.3.1.23). Catalysed by methylthioribose-1-phosphate isomerase: LOC108375399 (108375399).
7) S-Methyl-5-thio-D-ribulose 1-phosphate => 2,3-Diketo-5-methylthiopentyl-1-phosphate. S-Methyl-5-thio-D-ribulose 1-phosphate <=> 2,3-Diketo-5-methylthiopentyl-1-phosphate + H2O (R07392, EC 4.2.1.109). Catalysed by methylthioribulose-1-phosphate dehydratase: 108371003, 108374697.
8) 2,3-Diketo-5-methylthiopentyl-1-phosphate => 2-Hydroxy-3-keto-5-methylthiopentenyl-1-phosphate. Reaction R07393. No gene is listed for this step.
9) 2-Hydroxy-3-keto-5-methylthiopentenyl-1-phosphate => 1,2-Dihydroxy-5-(methylthio)pent-1-en-3-one. Reaction R07394. No gene is listed for this step.
  Alternative to steps 8-9: 2,3-Diketo-5-methylthiopentyl-1-phosphate => 1,2-Dihydroxy-5-(methylthio)pent-1-en-3-one. 2,3-Diketo-5-methylthiopentyl-1-phosphate + H2O <=> 1,2-Dihydroxy-5-(methylthio)pent-1-en-3-one + Orthophosphate (R07395, EC 3.1.3.77). Catalysed by enolase-phosphatase E1: Enoph (108360057), 108379242.
10) 1,2-Dihydroxy-5-(methylthio)pent-1-en-3-one => 4-Methylthio-2-oxobutanoic acid. 1,2-Dihydroxy-5-(methylthio)pent-1-en-3-one + Oxygen <=> 4-Methylthio-2-oxobutanoic acid + Formate (R07364, EC 1.13.11.54). Catalysed by 1,2-dihydroxy-3-keto-5-methylthiopentene dioxygenase: Adi1 (108362087).
11) 4-Methylthio-2-oxobutanoic acid => L-Methionine. 4-Methylthio-2-oxobutanoic acid + L-Glutamate <=> L-Methionine + 2-Oxoglutarate (R07396, EC 2.6.1.5). Catalysed by tyrosine aminotransferase: 108367752, 108378366.

Methionine degradation (module M00035, complete in this genome):
1) L-Methionine => S-Adenosyl-L-methionine. Reaction R00177 (108376572, LOC108379050, LOC108355033), as in step 1 of module M00034.
2) S-Adenosyl-L-methionine => S-Adenosyl-L-homocysteine. S-Adenosyl-L-methionine + DNA cytosine <=> S-Adenosyl-L-homocysteine + 5-Methylcytosine in DNA (R04858, EC 2.1.1.37). Catalysed by DNA (cytosine-5)-methyltransferase 1: 108366623.
3) S-Adenosyl-L-homocysteine => L-Homocysteine. S-Adenosyl-L-homocysteine + H2O <=> Adenosine + L-Homocysteine (R00192, EC 3.13.2.1). Catalysed by adenosylhomocysteinase: 108367093, 108370775, 108381129, AhcyL1 (108381328), 108373695, 108375408.
4) L-Serine + L-Homocysteine => L-Cystathionine. L-Serine + L-Homocysteine <=> L-Cystathionine + H2O (R01290, EC 4.2.1.22). Catalysed by cystathionine beta-synthase: LOC108379321 (108379321), 108372090, Cbs (108365861).

Further reactions:
  L-Cystathionine => L-Homocysteine. L-Cystathionine + H2O <=> L-Homocysteine + Ammonia + Pyruvate (R01286, EC 4.4.1.13). Catalysed by kynurenine---oxoglutarate transaminase / cysteine-S-conjugate beta-lyase / glutamine---phenylpyruvate transaminase: Kyat (108380433).
  L-Homocysteine => L-Methionine. 5-Methyltetrahydrofolate + L-Homocysteine <=> Tetrahydrofolate + L-Methionine (R00946, EC 2.1.1.13). Catalysed by 5-methyltetrahydrofolate--homocysteine methyltransferase: 108366882.
  L-Cystathionine <=> L-Cysteine. L-Cystathionine + H2O <=> L-Cysteine + Ammonia + 2-Oxobutanoate (R01001, EC 4.4.1.1). Catalysed by cystathionine gamma-lyase: 108380925, 108362317, 108372873.
  O-Acetyl-L-serine + Hydrogen sulfide => L-Cysteine. O-Acetyl-L-serine + Hydrogen sulfide <=> L-Cysteine + Acetate (R00897, EC 2.5.1.47). Catalysed by cysteine synthase: 108377095.
  S-Adenosyl-L-methionine => S-Adenosyl-L-homocysteine. S-Adenosyl-L-methionine + Glycine <=> S-Adenosyl-L-homocysteine + Sarcosine (R00367, EC 2.1.1.20). Catalysed by glycine N-methyltransferase: Gnmt (108378670).
  S-Adenosylmethioninamine => 5'-Methylthioadenosine. S-Adenosylmethioninamine + Spermidine <=> 5'-Methylthioadenosine + Spermine (R02869, EC 2.5.1.22). Catalysed by spermine synthase: Sms (108363500), 108354772.
  1,2-Dihydroxy-5-(methylthio)pent-1-en-3-one => 3-(Methylthio)propanoate. 1,2-Dihydroxy-5-(methylthio)pent-1-en-3-one + Oxygen <=> 3-(Methylthio)propanoate + Formate + CO (R07363, EC 1.13.11.53). Catalysed by 1,2-dihydroxy-3-keto-5-methylthiopentene dioxygenase: Adi1.
  L-Homocysteine => L-Methionine. S-Methyl-L-methionine + L-Homocysteine <=> 2 L-Methionine (R11063, EC 2.1.1.10). Catalysed by homocysteine S-methyltransferase: LOC108365788 (108365788), LOC108365789 (108365789).
  2-Oxobutanoate <=> (S)-2-Aminobutanoate. (S)-2-Aminobutanoate + 2-Oxoglutarate <=> 2-Oxobutanoate + L-Glutamate (R10991, EC 2.6.1.42). Catalysed by branched-chain amino acid aminotransferase: Bcat (108373397), 108354011.
  (S)-2-Aminobutanoate => gamma-L-Glutamyl-L-2-aminobutyrate. ATP + L-Glutamate + (S)-2-Aminobutanoate <=> ADP + Orthophosphate + gamma-L-Glutamyl-L-2-aminobutyrate (R10993, EC 6.3.2.2). Catalysed by glutamate---cysteine ligase catalytic subunit: 108378431, Gclc (108378643); glutamate---cysteine ligase regulatory subunit: Gclm (108359412).
  2-Oxobutanoate <=> (S)-2-Aminobutanoate. L-Alanine + 2-Oxobutanoate <=> Pyruvate + (S)-2-Aminobutanoate (R10992, EC 2.6.1.44). Catalysed by alanine-glyoxylate transaminase / (R)-3-amino-2-methylpropionate-pyruvate transaminase: 108379209, 108373719.
  L-Cysteine <=> Pyruvate. L-Cysteine + H2O <=> Hydrogen sulfide + Pyruvate + Ammonia (R00782, EC 4.4.1.1, 4.4.1.13). Catalysed by kynurenine---oxoglutarate transaminase / cysteine-S-conjugate beta-lyase / glutamine---phenylpyruvate transaminase: Kyat; cystathionine gamma-lyase: 108380925, 108362317, 108372873.
  L-Cysteine => 3-Sulfino-L-alanine. L-Cysteine + Oxygen <=> 3-Sulfino-L-alanine (R00893, EC 1.13.11.20). Catalysed by cysteine dioxygenase: 108372224.
  3-Sulfino-L-alanine => 3-Sulfinylpyruvate. 3-Sulfino-L-alanine + 2-Oxoglutarate <=> 3-Sulfinylpyruvate + L-Glutamate (R02619, EC 2.6.1.1). Catalysed by aspartate aminotransferase, cytoplasmic: Got1 (108371149); aspartate aminotransferase, mitochondrial: Got2 (108377765), 108379703, 108381005.
  Mercaptopyruvate => 3-Mercaptolactate. 3-Mercaptolactate + NAD+ <=> Mercaptopyruvate + NADH + H+ (R03104, EC 1.1.1.27). Catalysed by L-lactate dehydrogenase: Ldh (108372767), 108375708.
  L-Cysteine <=> Mercaptopyruvate. L-Cysteine + 2-Oxoglutarate <=> Mercaptopyruvate + Glutamate (R00896, EC 2.6.1.1). Catalysed by aspartate aminotransferase, cytoplasmic: Got1; aspartate aminotransferase, mitochondrial: Got2, 108379703, 108381005.
  L-Cysteate <=> 3-Sulfopyruvate. L-Cysteate + 2-Oxoglutarate <=> 3-Sulfopyruvate + L-Glutamate (R02433, EC 2.6.1.1). Catalysed by aspartate aminotransferase, cytoplasmic: Got1; aspartate aminotransferase, mitochondrial: Got2, 108379703, 108381005.
  L-Cystine => Thiocysteine. L-Cystine + H2O <=> Pyruvate + Ammonia + Thiocysteine (R02408, EC 4.4.1.1, 4.4.1.13). Catalysed by kynurenine---oxoglutarate transaminase / cysteine-S-conjugate beta-lyase / glutamine---phenylpyruvate transaminase: Kyat; cystathionine gamma-lyase: 108380925, 108362317, 108372873.
  O-Phospho-L-serine <=> 3-Phosphonooxypyruvate. O-Phospho-L-serine + 2-Oxoglutarate <=> 3-Phosphonooxypyruvate + L-Glutamate (R04173, EC 2.6.1.52). Catalysed by phosphoserine aminotransferase: 108367766, 108374813.
  3-Phosphonooxypyruvate <=> 3-Phospho-D-glycerate. 3-Phospho-D-glycerate + NAD+ <=> 3-Phosphonooxypyruvate + NADH + H+ (R01513, EC 1.1.1.95). Catalysed by D-3-phosphoglycerate dehydrogenase / 2-oxoglutarate reductase: 108368203, 108377779.
  O-Phospho-L-serine => L-Cysteine. O-Phospho-L-serine + Hydrogen sulfide <=> L-Cysteine + Orthophosphate (R07274, EC 2.5.1.47). Catalysed by cysteine synthase: 108377095.
  (2R)-3-Sulfolactate <=> 3-Sulfopyruvate. (2R)-3-Sulfolactate + NAD+ <=> 3-Sulfopyruvate + NADH + H+ (R07136, EC 1.1.1.37). Catalysed by malate dehydrogenase: 108382054, Mdh1 (108374068); malate dehydrogenase: 108378326, Mdh2 (108371031), 108371296, 108371473, 108366201.

Compounds on the reference map, across all species:
S-Adenosyl-L-methionine; S-Adenosyl-L-homocysteine; Pyruvate; L-Alanine; L-Aspartate; Glutathione; Sulfate; L-Serine; L-Methionine; Sulfite; L-Cysteine; 2-Oxobutanoate; L-Homocysteine; 5'-Methylthioadenosine; 3-Phospho-D-glycerate; L-Homoserine; Hydrogen sulfide; Methanethiol; L-Aspartate 4-semialdehyde; L-Cystine; L-Cysteate; 3-Sulfino-L-alanine; D-Cysteine; Mercaptopyruvate; O-Acetyl-L-serine; O-Phospho-L-serine; O-Acetyl-L-homoserine; O-Phospho-L-homoserine; O-Succinyl-L-homoserine; S-Adenosylmethioninamine; 4-Methylthio-2-oxobutanoic acid; 1-Aminocyclopropane-1-carboxylate; L-Homocystine; Thiocysteine; Dehydroalanine; L-Cystathionine; (S)-2-Aminobutanoate; L-Methionine S-oxide; 4-Phospho-L-aspartate; 5-Methylthio-D-ribose; N-Formylmethionine; 3-Phosphonooxypyruvate; S-Inosyl-L-homocysteine; S-Ribosyl-L-homocysteine; S-Methyl-5-thio-D-ribose 1-phosphate; S-Methyl-5-thio-D-ribulose 1-phosphate; Nicotianamine; Aminoacyl-L-methionine; S-Glutathionyl-L-cysteine; 3-Sulfinylpyruvate; 3-Sulfopyruvate; 3-Mercaptolactate; S-Sulfo-L-cysteine; Ethylene; 3-(Methylthio)propanoate; Sulfur dioxide; 1-Deoxy-D-xylulose 5-phosphate; HSO3-; (S)-3-Sulfolactate; (2R)-3-Sulfolactate; 1,2-Dihydroxy-5-(methylthio)pent-1-en-3-one; 2,3-Diketo-5-methylthiopentyl-1-phosphate; 2-Hydroxy-3-keto-5-methylthiopentenyl-1-phosphate; N-Acyl-L-homoserine lactone; 5'-S-Methyl-5'-thioinosine; gamma-L-Glutamyl-L-2-aminobutyrate; Ophthalmate; S-Methyl-1-thio-D-xylulose 5-phosphate

Modules complete in this genome:
  Methionine degradation (M00035)
  Methionine salvage pathway (M00034)
  Cysteine biosynthesis, homocysteine + serine => cysteine (M00338)

Related pathways:
  Glycolysis / Gluconeogenesis; Alanine, aspartate and glutamate metabolism; Glycine, serine and threonine metabolism; Valine, leucine and isoleucine biosynthesis; Taurine and hypotaurine metabolism; Glutathione metabolism; Pyruvate metabolism; Propanoate metabolism; Pantothenate and CoA biosynthesis; Terpenoid backbone biosynthesis; Sulfur metabolism
